Riboflavin biosynthesis in Motilibacter peucedani

Class: Cofactor biosynthesis. Proteins placed by automatic annotation (unreviewed entries).

Sub-pathway: 2-hydroxy-3-oxobutyl phosphate from D-ribulose 5-phosphate
Step 1 of 1: 3,4-dihydroxy-2-butanone-4-phosphate synthase (EC 4.1.99.12); GTP cyclohydrolase II (EC 3.5.4.25). Genes: ribBA (CLV35_1498, A0A420XSJ4)
  D-ribulose 5-phosphate = (2S)-2-hydroxy-3-oxobutyl phosphate + formate + H(+) [RHEA:18457]
  GTP + 4 H2O = 2,5-diamino-6-hydroxy-4-(5-phosphoribosylamino)-pyrimidine + formate + 2 phosphate + 3 H(+) [RHEA:23704]

Sub-pathway: 5-amino-6-(D-ribitylamino)uracil from GTP
Step 2 of 4: diaminohydroxyphosphoribosylaminopyrimidine deaminase (EC 3.5.4.26); 5-amino-6-(5-phosphoribosylamino)uracil reductase (EC 1.1.1.193). Genes: CLV35_1496 (A0A420XSE0)
  2,5-diamino-6-hydroxy-4-(5-phosphoribosylamino)-pyrimidine + H2O + H(+) = 5-amino-6-(5-phospho-D-ribosylamino)uracil + NH4(+) [RHEA:21868]
  5-amino-6-(5-phospho-D-ribitylamino)uracil + NADP(+) = 5-amino-6-(5-phospho-D-ribosylamino)uracil + NADPH + H(+) [RHEA:17845]

Sub-pathway: riboflavin from 2-hydroxy-3-oxobutyl phosphate and 5-amino-6-(D-ribitylamino)uracil
Step 1 of 2: 6,7-dimethyl-8-ribityllumazine synthase (EC 2.5.1.78). Genes: ribH (CLV35_1499, A0A420XSK7)
  (2S)-2-hydroxy-3-oxobutyl phosphate + 5-amino-6-(D-ribitylamino)uracil = 6,7-dimethyl-8-(1-D-ribityl)lumazine + phosphate + 2 H2O + H(+) [RHEA:26152]
